A KEGG organism pathway
Organism: Teleopsis dalmanni (Malaysian stalk-eyed fly) (Eukaryotes > Animals > Insects > Diptera)
The steps and any description are KEGG's general ones. This genome's genes are matched to them by orthology.

[Genes]
  119679008: chromatin-remodeling complex ATPase chain Iswi-like [K11654; EC 5.6.2.-]
  Iswi (119680182): chromatin-remodeling complex ATPase chain Iswi [K11654; EC 5.6.2.-]
  119680183: chromatin-remodeling complex ATPase chain Iswi-like isoform X1 [K11654; EC 5.6.2.-]
  Acf (119678189): bromodomain adjacent to zinc finger domain protein 1A [K11655]
  tou (119679657): bromodomain adjacent to zinc finger domain protein 2B isoform X1 [K26167]
  119662726: chromatin accessibility complex 16kD protein-like [K11656]
  119675758: chromatin accessibility complex 16kD protein-like [K11656]
  119663343: DNA polymerase epsilon subunit 3-like [K02326; EC 2.7.7.7]
  119668756: DNA polymerase epsilon subunit 3-like [K02326; EC 2.7.7.7]
  119687853: DNA polymerase epsilon subunit 3-like [K02326; EC 2.7.7.7]
  119662227: titin [K11657]
  E(bx) (119669980): nucleosome-remodeling factor subunit NURF301 isoform X1 [K11728]
  Caf1-55 (119677986): chromatin assembly factor 1 p55 subunit [K10752]
  119689345: putative cyclin-dependent serine/threonine-protein kinase DDB_G0272797/DDB_G0274007 isoform X1 [K23406]
  119689603: putative cyclin-dependent serine/threonine-protein kinase DDB_G0272797/DDB_G0274007 isoform X1 [K23406]
  119663962: inorganic pyrophosphatase-like [K11726; EC 3.6.1.1]
  119680439: inorganic pyrophosphatase-like [K11726; EC 3.6.1.1]
  Mi-2 (119668089): chromodomain-helicase-DNA-binding protein Mi-2 homolog [K11643; EC 5.6.2.-]
  HDAC1 (119668223): histone deacetylase HDAC1 [K06067; EC 3.5.1.98]
  119668589: histone deacetylase HDAC1-like [K06067; EC 3.5.1.98]
  119678528: histone deacetylase HDAC1 [K06067; EC 3.5.1.98]
  119680370: histone deacetylase HDAC1-like [K06067; EC 3.5.1.98]
  MBD-like (119680863): methyl-CpG-binding domain protein 2 isoform X1 [K11590]
  MTA1-like (119679534): metastasis-associated protein MTA3 isoform X1 [K11660]
  119685465: metastasis-associated protein MTA3-like isoform X1 [K11660]
  simj (119664449): transcriptional repressor p66-beta isoform X1 [K23194]
  CDK2AP1 (119667818): uncharacterized protein LOC119667818 [K26454]
  brm (119668377): ATP-dependent helicase brm [K11647; EC 5.6.2.-]
  Snr1 (119680232): SWI/SNF-related matrix-associated actin-dependent regulator of chromatin subfamily B member 1 [K11648]
  mor (119678578): SWI/SNF complex subunit SMARCC2 isoform X1 [K11649]
  Bap60 (119676499): brahma-associated protein of 60 kDa isoform X1 [K11650]
  Bap111 (119669892): SWI/SNF-related matrix-associated actin-dependent regulator of chromatin subfamily E member 1 [K11651]
  119662164: actin-5C-like [K05692]
  119670428: actin-5, muscle-specific [K05692]
  119670796: actin-5C [K05692]
  119678167: actin-87E [K05692]
  119683855: actin-57B [K05692]
  119685529: actin, indirect flight muscle [K05692]
  119685533: actin, indirect flight muscle [K05692]
  119678495: actin-like protein 6A [K11652]
  119686174: actin-like protein 6A [K11652]
  BCL7-like (119671027): B-cell CLL/lymphoma 7 protein family member A isoform X1 [K25605]
  osa (119680023): trithorax group protein osa isoform X1 [K11653]
  119678823: zinc finger protein DPF3-like [K13196]
  119683065: zinc finger protein DPF3-like [K13196]
  119684302: zinc finger protein DPF3-like [K13196]
  119677453: AT-rich interactive domain-containing protein 2-like isoform X1 [K11765]
  119677621: AT-rich interactive domain-containing protein 2-like [K11765]
  polybromo (119686244): protein polybromo-1 [K11757]
  Brd7-9 (119687652): bromodomain-containing protein 7 [K11723]
  119675479: chromatin-remodeling ATPase INO80-like [K11665; EC 5.6.2.-]
  119675481: chromatin-remodeling ATPase INO80-like [K11665; EC 5.6.2.-]
  119675485: chromatin-remodeling ATPase INO80-like [K11665; EC 5.6.2.-]
  119679171: chromatin-remodeling ATPase INO80-like [K11665; EC 5.6.2.-]
  119665294: INO80 complex subunit B-like [K11666]
  119684376: INO80 complex subunit B-like [K11666]
  119684405: INO80 complex subunit B-like [K11666]
  119670502: INO80 complex subunit C [K11667]
  119668000: uncharacterized protein LOC119668000 [K11669]
  119670420: uncharacterized protein LOC119670420 [K11669]
  119683639: uncharacterized protein LOC119683639 [K11671]
  Rcd5 (119668145): microspherule protein 1 isoform X1 [K11674]
  Uch-L5 (119674377): ubiquitin carboxyl-terminal hydrolase isozyme L5 [K05610; EC 3.4.19.12]
  pont (119682755): ruvB-like helicase 1 [K04499; EC 5.6.2.4]
  119682890: ruvB-like helicase 1 [K04499; EC 5.6.2.4]
  rept (119670444): ruvB-like helicase 2 [K11338; EC 5.6.2.3]
  119672340: ruvB-like helicase 2 [K11338; EC 5.6.2.3]
  Arp5 (119670327): actin-related protein 5 [K11672]
  119669004: actin-related protein 8-like [K11673]
  119669008: actin-related protein 8-like [K11673]
  119665237: polycomb protein PHO-like [K09201]
  119668472: polycomb protein PHO [K09201]
  119678750: polycomb protein PHO-like isoform X1 [K09201]
  119678751: polycomb protein PHO-like [K09201]
  119680589: polycomb protein PHO-like isoform X1 [K09201]
  dom (119677913): helicase domino isoform X1 [K11661; EC 5.6.2.-]
  119663122: DNA methyltransferase 1-associated protein 1-like isoform X1 [K11324]
  119684204: DNA methyltransferase 1-associated protein 1-like isoform X1 [K11324]
  119684628: DNA methyltransferase 1-associated protein 1-like isoform X1 [K11324]
  119669465: YEATS domain-containing protein 4-like [K11341]
  119672210: YEATS domain-containing protein 4-like [K11341]
  YL-1 (119677413): vacuolar protein sorting-associated protein 72 homolog [K11664]
  119662188: histone H2A.V-like [K11251]
  119662959: histone H2A [K11251]
  119662960: histone H2A [K11251]
  119662966: histone H2A [K11251]
  119662999: histone H2A [K11251]
  119663008: histone H2A [K11251]
  119663011: histone H2A [K11251]
  119663086: histone H2A [K11251]
  119663088: histone H2A [K11251]
  119663143: histone H2A [K11251]
  119663144: histone H2A [K11251]
  119663220: histone H2A [K11251]
  119663221: histone H2A-beta, sperm-like [K11251]
  119663257: histone H2A [K11251]
  119663260: histone H2A [K11251]
  119663330: histone H2A [K11251]
  119663361: histone H2A [K11251]
  119663363: histone H2A [K11251]
  119663368: histone H2A [K11251]
  119663397: histone H2A [K11251]
  119663399: histone H2A [K11251]
  119663406: histone H2A [K11251]
  119663441: histone H2A-like [K11251]
  119663443: histone H2A [K11251]
  119663476: histone H2A [K11251]
  119663527: histone H2A [K11251]
  119663532: histone H2A [K11251]
  119663726: histone H2A [K11251]
  119663727: histone H2A [K11251]
  119663739: histone H2A [K11251]
  119663769: histone H2A [K11251]
  119663777: histone H2A [K11251]
  119663977: histone H2A [K11251]
  119663979: histone H2A [K11251]
  119663993: histone H2A [K11251]
  119664028: histone H2A [K11251]
  119664060: histone H2A [K11251]
  119664065: histone H2A [K11251]
  119664066: histone H2A [K11251]
  119664121: histone H2A [K11251]
  119664198: histone H2A [K11251]
  119664202: histone H2A [K11251]
  119664229: histone H2A [K11251]
  119664231: histone H2A [K11251]
  119664235: histone H2A [K11251]
  119664267: histone H2A [K11251]
  119664311: histone H2A [K11251]
  119664315: histone H2A-like [K11251]
  119664316: histone H2A [K11251]
  119664336: histone H2A [K11251]
  119664385: histone H2A [K11251]
  119664420: histone H2A [K11251]
  119664421: histone H2A [K11251]
  119664511: histone H2A [K11251]
  119664607: histone H2A [K11251]
  119664677: histone H2A [K11251]
  119664678: histone H2A [K11251]
  119665344: histone H2A [K11251]
  119667508: histone H2A [K11251]
  119667713: histone H2A [K11251]
  119667728: histone H2A [K11251]
  119676167: histone H2A-beta, sperm-like [K11251]
  119676173: histone H2A [K11251]
  119676219: uncharacterized protein LOC119676219 [K11251]
  119676220: histone H2A [K11251]
  119676589: histone H2A [K11251]
  119676945: histone H2A-beta, sperm-like [K11251]
  119676946: histone H2A [K11251]
  119677043: histone H2A [K11251]
  119677046: histone H2A [K11251]
  119677047: histone H2A [K11251]
  119677206: histone H2A [K11251]
  119677207: histone H2A [K11251]
  119677218: histone H2A [K11251]
  119677219: histone H2A-like [K11251]
  119677243: histone H2A [K11251]
  119677248: histone H2A [K11251]
  119677277: histone H2A [K11251]
  119681866: histone H2A [K11251]
  119681868: histone H2A [K11251]
  119683371: histone H2A [K11251]
  119684157: histone H2A.v [K11251]
  119685240: histone H2A.v [K11251]
  119685645: histone H2A [K11251]
  119685646: histone H2A [K11251]
  119685929: histone H2A [K11251]
  119687199: histone H2A [K11251]
  119688700: histone H2A.V-like [K11251]
  119688855: histone H2A [K11251]
  119669524: actin-related protein 6-like [K11662]
  119669531: actin-related protein 6-like [K11662]
  119677821: zinc finger HIT domain-containing protein 1-like isoform X1 [K11663]
  119677822: zinc finger HIT domain-containing protein 1-like [K11663]
  119681412: zinc finger HIT domain-containing protein 1-like [K11663]
  119689908: zinc finger HIT domain-containing protein 1-like [K11663]
  Nipped-A (119679393): transcription-associated protein 1 isoform X1 [K08874]
  MRG15 (119680046): nuA4 complex subunit EAF3 homolog [K11339]
  119688258: nuA4 complex subunit EAF3 homolog [K11339]
  119688259: nuA4 complex subunit EAF3 homolog [K11339]
  MrgBP (119675672): MRG/MORF4L-binding protein [K11343]
  119685351: MRG/MORF4L-binding protein-like [K11343]
  Brd8 (119679999): bromodomain-containing protein 8 [K11321]
  Ing3 (119670144): inhibitor of growth protein 3 [K11319]
  119677024: uncharacterized protein LOC119677024 [K11322]
  119684403: protein PF14_0175-like [K11322]
  Eaf6 (119681282): chromatin modification-related protein MEAF6 [K11344]
  119668751: histone acetyltransferase Tip60-like [K11304; EC 2.3.1.48]
  119668752: histone acetyltransferase Tip60-like [K11304; EC 2.3.1.48]

This pathway is ATP-dependent chromatin remodeling - Teleopsis dalmanni (Malaysian stalk-eyed fly).
KEGG pathway tda03082
Class: Genetic Information Processing > Chromosome
